# Folate transport and metabolism - Solidesulfovibrio carbinolicus
KEGG pathway dcb04981
Organism: Solidesulfovibrio carbinolicus (Prokaryotes > Bacteria > Thermodesulfobacteriota > Solidesulfovibrio)
Projected from a reference pathway through KEGG orthologs, so not all of it need apply to this organism.
Class: Organismal Systems > Digestive system

## Genes
* C3Y92_11185: 5-formyltetrahydrofolate cyclo-ligase [K01934; EC 6.3.3.2]
* glyA (C3Y92_02690): serine hydroxymethyltransferase [K00600; EC 2.1.2.1]
* glyA (C3Y92_06205): serine hydroxymethyltransferase [K00600; EC 2.1.2.1]
* C3Y92_10120: methionine synthase [K00548; EC 2.1.1.13]
